IL33
Organism: Ovis aries

Receptors in cell-cell communication lists:
1. IL1RAP: listed by ConnectomeDB2025; inferred from the human pair; PMID 19996325
2. IL1RL1: listed by ConnectomeDB2025; inferred from the human pair; PMID 16286016, 19996325, 20926795, 29763370